A KEGG organism pathway
Organism: Paracoccus tegillarcae (Prokaryotes > Bacteria > Alphaproteobacteria > Paracoccus)
Derived from the reference map by orthology, which does not show that the pathway is active here.

[Reaction sequence 1 (genes listed for only part of it)]
Step 1: Palmitoyl-CoA => trans-Hexadec-2-enoyl-CoA. Palmitoyl-CoA + FAD <=> trans-Hexadec-2-enoyl-CoA + FADH2 (R01279, EC 1.3.8.7). Catalysed by acyl-CoA dehydrogenase: CUV01_09925.
Step 2: trans-Hexadec-2-enoyl-CoA <=> (S)-3-Hydroxyhexadecanoyl-CoA. (S)-3-Hydroxyhexadecanoyl-CoA <=> trans-Hexadec-2-enoyl-CoA + H2O (R04738, EC 4.2.1.17). Catalysed by 3-hydroxyacyl-CoA dehydrogenase / enoyl-CoA hydratase / 3-hydroxybutyryl-CoA epimerase: CUV01_12270.
Step 3: (S)-3-Hydroxyhexadecanoyl-CoA <=> 3-Oxopalmitoyl-CoA. (S)-3-Hydroxyhexadecanoyl-CoA + NAD+ <=> 3-Oxopalmitoyl-CoA + NADH + H+ (R04737, EC 1.1.1.35). Catalysed by 3-hydroxyacyl-CoA dehydrogenase / enoyl-CoA hydratase / 3-hydroxybutyryl-CoA epimerase: CUV01_12270; 3-hydroxyacyl-CoA dehydrogenase: CUV01_00640.
Step 4: 3-Oxopalmitoyl-CoA <=> Tetradecanoyl-CoA + Acetyl-CoA. Reaction R03991. No gene is listed for this step.
Step 5: Tetradecanoyl-CoA => trans-Tetradec-2-enoyl-CoA. Tetradecanoyl-CoA + FAD <=> trans-Tetradec-2-enoyl-CoA + FADH2 (R03990, EC 1.3.8.7). Catalysed by acyl-CoA dehydrogenase: CUV01_09925.
Step 6: trans-Tetradec-2-enoyl-CoA <=> (S)-3-Hydroxytetradecanoyl-CoA. (S)-3-Hydroxytetradecanoyl-CoA <=> trans-Tetradec-2-enoyl-CoA + H2O (R04740, EC 4.2.1.17). Catalysed by 3-hydroxyacyl-CoA dehydrogenase / enoyl-CoA hydratase / 3-hydroxybutyryl-CoA epimerase: CUV01_12270.
Step 7: (S)-3-Hydroxytetradecanoyl-CoA <=> 3-Oxotetradecanoyl-CoA. (S)-3-Hydroxytetradecanoyl-CoA + NAD+ <=> 3-Oxotetradecanoyl-CoA + NADH (R04739, EC 1.1.1.35). Catalysed by 3-hydroxyacyl-CoA dehydrogenase / enoyl-CoA hydratase / 3-hydroxybutyryl-CoA epimerase: CUV01_12270; 3-hydroxyacyl-CoA dehydrogenase: CUV01_00640.
Step 8: 3-Oxotetradecanoyl-CoA <=> Lauroyl-CoA + Acetyl-CoA. Reaction R03858. No gene is listed for this step.
Step 9: Lauroyl-CoA => 2-trans-Dodecenoyl-CoA. Lauroyl-CoA + FAD <=> 2-trans-Dodecenoyl-CoA + FADH2 (R03857, EC 1.3.8.7). Catalysed by acyl-CoA dehydrogenase: CUV01_09925.
Step 10: 2-trans-Dodecenoyl-CoA <=> (S)-3-Hydroxydodecanoyl-CoA. (S)-3-Hydroxydodecanoyl-CoA <=> 2-trans-Dodecenoyl-CoA + H2O (R04170, EC 4.2.1.17). Catalysed by 3-hydroxyacyl-CoA dehydrogenase / enoyl-CoA hydratase / 3-hydroxybutyryl-CoA epimerase: CUV01_12270.
Step 11: (S)-3-Hydroxydodecanoyl-CoA <=> 3-Oxododecanoyl-CoA. (S)-3-Hydroxydodecanoyl-CoA + NAD+ <=> 3-Oxododecanoyl-CoA + NADH + H+ (R04741, EC 1.1.1.35). Catalysed by 3-hydroxyacyl-CoA dehydrogenase / enoyl-CoA hydratase / 3-hydroxybutyryl-CoA epimerase: CUV01_12270; 3-hydroxyacyl-CoA dehydrogenase: CUV01_00640.
Step 12: 3-Oxododecanoyl-CoA <=> Decanoyl-CoA + Acetyl-CoA. Reaction R04742. No gene is listed for this step.
Step 13: Decanoyl-CoA => trans-Dec-2-enoyl-CoA. Decanoyl-CoA + FAD <=> trans-Dec-2-enoyl-CoA + FADH2 (R04754, EC 1.3.8.7). Catalysed by acyl-CoA dehydrogenase: CUV01_09925.
Step 14: trans-Dec-2-enoyl-CoA <=> (S)-Hydroxydecanoyl-CoA. (S)-Hydroxydecanoyl-CoA <=> trans-Dec-2-enoyl-CoA + H2O (R04744, EC 4.2.1.17). Catalysed by 3-hydroxyacyl-CoA dehydrogenase / enoyl-CoA hydratase / 3-hydroxybutyryl-CoA epimerase: CUV01_12270.
Step 15: (S)-Hydroxydecanoyl-CoA <=> 3-Oxodecanoyl-CoA. (S)-Hydroxydecanoyl-CoA + NAD+ <=> 3-Oxodecanoyl-CoA + NADH + H+ (R04743, EC 1.1.1.35). Catalysed by 3-hydroxyacyl-CoA dehydrogenase: CUV01_00640.
Step 16: 3-Oxodecanoyl-CoA <=> Octanoyl-CoA + Acetyl-CoA. Reaction R03778. No gene is listed for this step.
Step 17: Octanoyl-CoA => trans-Oct-2-enoyl-CoA. Octanoyl-CoA + FAD <=> trans-Oct-2-enoyl-CoA + FADH2 (R03777, EC 1.3.8.7). Catalysed by acyl-CoA dehydrogenase: CUV01_09925.
Step 18: trans-Oct-2-enoyl-CoA <=> (S)-3-Hydroxyoctanoyl-CoA. (S)-3-Hydroxyoctanoyl-CoA <=> trans-Oct-2-enoyl-CoA + H2O (R04746, EC 4.2.1.17). Catalysed by 3-hydroxyacyl-CoA dehydrogenase / enoyl-CoA hydratase / 3-hydroxybutyryl-CoA epimerase: CUV01_12270.
Step 19: (S)-3-Hydroxyoctanoyl-CoA <=> 3-Oxooctanoyl-CoA. (S)-3-Hydroxyoctanoyl-CoA + NAD+ <=> 3-Oxooctanoyl-CoA + NADH + H+ (R04745, EC 1.1.1.35). Catalysed by 3-hydroxyacyl-CoA dehydrogenase / enoyl-CoA hydratase / 3-hydroxybutyryl-CoA epimerase: CUV01_12270; 3-hydroxyacyl-CoA dehydrogenase: CUV01_00640.
Step 20: 3-Oxooctanoyl-CoA <=> Hexanoyl-CoA + Acetyl-CoA. Reaction R04747. No gene is listed for this step.
Step 21: Hexanoyl-CoA => trans-Hex-2-enoyl-CoA. Hexanoyl-CoA + FAD <=> trans-Hex-2-enoyl-CoA + FADH2 (R04751, EC 1.3.8.7). Catalysed by acyl-CoA dehydrogenase: CUV01_09925.
Step 22: trans-Hex-2-enoyl-CoA <=> (S)-Hydroxyhexanoyl-CoA. (S)-Hydroxyhexanoyl-CoA <=> trans-Hex-2-enoyl-CoA + H2O (R04749, EC 4.2.1.17). Catalysed by 3-hydroxyacyl-CoA dehydrogenase / enoyl-CoA hydratase / 3-hydroxybutyryl-CoA epimerase: CUV01_12270.
Step 23: (S)-Hydroxyhexanoyl-CoA <=> 3-Oxohexanoyl-CoA. (S)-Hydroxyhexanoyl-CoA + NAD+ <=> 3-Oxohexanoyl-CoA + NADH + H+ (R04748, EC 1.1.1.35). Catalysed by 3-hydroxyacyl-CoA dehydrogenase / enoyl-CoA hydratase / 3-hydroxybutyryl-CoA epimerase: CUV01_12270; 3-hydroxyacyl-CoA dehydrogenase: CUV01_00640.
Step 24: 3-Oxohexanoyl-CoA <=> Butanoyl-CoA + Acetyl-CoA. Acetyl-CoA + Butanoyl-CoA <=> CoA + 3-Oxohexanoyl-CoA (R01177, EC 2.3.1.9). Catalysed by acetyl-CoA C-acetyltransferase: CUV01_06950, CUV01_07955, CUV01_09400, CUV01_12275, CUV01_18545.
Step 25: Butanoyl-CoA => Crotonoyl-CoA. Butanoyl-CoA + FAD <=> FADH2 + Crotonoyl-CoA (R01175, EC 1.3.8.7). Catalysed by acyl-CoA dehydrogenase: CUV01_09925.
Step 26: Crotonoyl-CoA <=> (S)-3-Hydroxybutanoyl-CoA. (S)-3-Hydroxybutanoyl-CoA <=> Crotonoyl-CoA + H2O (R03026, EC 4.2.1.17). Catalysed by 3-hydroxyacyl-CoA dehydrogenase / enoyl-CoA hydratase / 3-hydroxybutyryl-CoA epimerase: CUV01_12270.
Step 27: (S)-3-Hydroxybutanoyl-CoA <=> Acetoacetyl-CoA. (S)-3-Hydroxybutanoyl-CoA + NAD+ <=> Acetoacetyl-CoA + NADH + H+ (R01975, EC 1.1.1.35). Catalysed by 3-hydroxyacyl-CoA dehydrogenase / enoyl-CoA hydratase / 3-hydroxybutyryl-CoA epimerase: CUV01_12270; 3-hydroxyacyl-CoA dehydrogenase: CUV01_00640.
Step 28: Acetoacetyl-CoA <=> Acetyl-CoA. 2 Acetyl-CoA <=> CoA + Acetoacetyl-CoA (R00238, EC 2.3.1.9). Catalysed by acetyl-CoA C-acetyltransferase: CUV01_06950, CUV01_07955, CUV01_09400, CUV01_12275, CUV01_18545.

[Further reactions]
* Hexadecanoic acid <=> Palmitoyl-CoA. ATP + Hexadecanoic acid + CoA <=> AMP + Palmitoyl-CoA + Diphosphate (R01280, EC 6.2.1.3). Catalysed by long-chain-fatty-acid---CoA ligase: CUV01_04480, CUV01_05965.
* (S)-3-Hydroxybutanoyl-CoA <=> (R)-3-Hydroxybutanoyl-CoA (R03276, EC 5.1.2.3). Catalysed by 3-hydroxyacyl-CoA dehydrogenase / enoyl-CoA hydratase / 3-hydroxybutyryl-CoA epimerase: CUV01_12270.
* Glutaryl-CoA => Crotonoyl-CoA. Glutaryl-CoA + FAD <=> FADH2 + Crotonoyl-CoA + CO2 (R02487, EC 1.3.8.6). Catalysed by glutaryl-CoA dehydrogenase: CUV01_11205, CUV01_12995.
* Primary alcohol <=> Aldehyde. Primary alcohol + NAD+ <=> Aldehyde + NADH + H+ (R00623, EC 1.1.1.1). Catalysed by S-(hydroxymethyl)glutathione dehydrogenase / alcohol dehydrogenase: CUV01_07515.
* Aldehyde <=> Fatty acid. Aldehyde + NAD+ + H2O <=> Fatty acid + NADH + H+ (R00631, EC 1.2.1.3). Catalysed by aldehyde dehydrogenase (NAD+): CUV01_02910, CUV01_04645, CUV01_18220.
* Fatty acid => omega-Hydroxy fatty acid. Fatty acid + Oxygen + 2 Reduced rubredoxin + 2 H+ <=> omega-Hydroxy fatty acid + 2 Oxidized rubredoxin + H2O (R01347, EC 1.14.15.3). Catalysed by alkane 1-monooxygenase: CUV01_09725, CUV01_12210.
* Oxidized rubredoxin => Reduced rubredoxin. 2 Reduced rubredoxin + NAD+ + H+ <=> 2 Oxidized rubredoxin + NADH (R02000, EC 1.18.1.3). Catalysed by 3-phenylpropionate/trans-cinnamate dioxygenase ferredoxin reductase component: CUV01_03905.
* Reduced rubredoxin + Alkane => Primary alcohol + Oxidized rubredoxin. Alkane + 2 Reduced rubredoxin + Oxygen + 2 H+ <=> 2 Oxidized rubredoxin + Primary alcohol + H2O (R02281, EC 1.14.15.3). Catalysed by alkane 1-monooxygenase: CUV01_09725, CUV01_12210.

The pathway described above: Fatty acid degradation - Paracoccus tegillarcae
KEGG pathway paro00071
Class: Metabolism > Lipid metabolism

[Modules complete in this genome]
* beta-Oxidation, acyl-CoA synthesis (M00086)
